Organism: Candidatus Finniella inopinata. Proteins placed by automatic annotation (unreviewed entries).

Sub-pathway: AMP from ADP
Step 1 of 1: adenylate kinase (EC 2.7.4.3). Genes: adk (EQU50_04855, A0A4V2DZU4)
  AMP + ATP = 2 ADP [RHEA:12973]

Pathway: AMP biosynthesis via salvage pathway (purine metabolism) in Candidatus Finniella inopinata.
